# Vesicle trafficking > post-Golgi trafficking > target membrane fusion > regulation > regulatory protein (alpha-SNAP/SEC17)

Organism: Oryza alta
Source: MapMan bin assignment (PLAZA 5.0)

Genes assigned to this bin (2):
- GWHGAZTO047606
- GWHGAZTO094267

Identifier: 22.3.5.2.5
Parent bin: Vesicle trafficking > post-Golgi trafficking > target membrane fusion > regulation
